Malonyl-CoA biosynthesis in Cyphomyrmex costatus

Class: Lipid metabolism. Proteins placed by automatic annotation (unreviewed entries).

Sub-pathway: malonyl-CoA from acetyl-CoA
Step 1 of 1: biotin carboxylase (EC 6.3.4.14); acetyl-CoA carboxylase (EC 6.4.1.2). Genes: ALC62_01248 (A0A195D4D1)
  N(6)-biotinyl-L-lysyl-[protein] + hydrogencarbonate + ATP = N(6)-carboxybiotinyl-L-lysyl-[protein] + ADP + phosphate + H(+) [RHEA:13501]
  hydrogencarbonate + acetyl-CoA + ATP = malonyl-CoA + ADP + phosphate + H(+) [RHEA:11308]
